# Cell division > meiotic recombination > meiotic double strand break processing

Organism: Solanum lycopersicum
Source: MapMan bin assignment (MapMan store resource 539)

Cell division > meiotic recombination > meiotic double strand break processing > MRE11-RAD50-NBS1 (MRN) complex (2):
LOC101256382, Solyc02g081520

Cell division > meiotic recombination > meiotic double strand break processing > regulatory protein (PHS1) of RAD50 nuclear import (1):
Solyc05g013360

Cell division > meiotic recombination > meiotic double strand break processing > ssDNA endonuclease (COM1/SAE2) (1):
- Solyc01g086930

Identifier: 13.3.3
Parent bin: Cell division > meiotic recombination
Child terms with annotated genes: Cell division > meiotic recombination > meiotic double strand break processing > MRE11-RAD50-NBS1 (MRN) complex (2); Cell division > meiotic recombination > meiotic double strand break processing > regulatory protein (PHS1) of RAD50 nuclear import (1); Cell division > meiotic recombination > meiotic double strand break processing > ssDNA endonuclease (COM1/SAE2) (1)
